Pathway: Propanoate metabolism - Lentibacillus sp. CBA3610
KEGG pathway lex00640
Organism: Lentibacillus sp. CBA3610 (Prokaryotes > Bacteria > Bacilli > Lentibacillus)
Derived from the reference map by orthology, which does not show that the pathway is active here.
Only part of this genome's gene assignments is listed here.
Class: Metabolism > Carbohydrate metabolism

Reactions
* Propanoyl-CoA <=> Propenoyl-CoA. Electron-transferring flavoprotein + Propanoyl-CoA <=> Reduced electron-transferring flavoprotein + Propenoyl-CoA (R04432, EC 1.3.8.1). Catalysed by butyryl-CoA dehydrogenase: Len3610_13705.
* (R)-Methylmalonyl-CoA <=> Succinyl-CoA (R00833, EC 5.4.99.2). Catalysed by methylmalonyl-CoA mutase, C-terminal domain: mce (Len3610_06345).
* Oxaloacetate + Propanoyl-CoA <=> 2-Methylcitrate. 2-Methylcitrate + CoA <=> Propanoyl-CoA + Oxaloacetate + H2O (R00931, EC 2.3.3.5). Catalysed by 2-methylcitrate synthase: citZ (Len3610_08675).
* 2-Methylcitrate => (Z)-But-2-ene-1,2,3-tricarboxylate. 2-Methylcitrate <=> (Z)-But-2-ene-1,2,3-tricarboxylate + H2O (R04424, EC 4.2.1.79). Catalysed by 2-methylcitrate dehydratase: Len3610_01300, Len3610_10855.
* (Z)-But-2-ene-1,2,3-tricarboxylate <=> (2S,3R)-3-Hydroxybutane-1,2,3-tricarboxylate. (2S,3R)-3-Hydroxybutane-1,2,3-tricarboxylate <=> (Z)-But-2-ene-1,2,3-tricarboxylate + H2O (R04425, EC 4.2.1.99). Catalysed by aconitate hydratase A / 2-methylisocitrate dehydratase: acnA (Len3610_05405).
* (2S,3R)-3-Hydroxybutane-1,2,3-tricarboxylate <=> Succinate. (2S,3R)-3-Hydroxybutane-1,2,3-tricarboxylate <=> Pyruvate + Succinate (R00409, EC 4.1.3.30). Catalysed by isocitrate/methylisocitrate lyase: aceA (Len3610_09785); methylisocitrate lyase: prpB (Len3610_01305).
* Thiamin diphosphate + 2-Oxobutanoate => 2-(alpha-Hydroxypropyl)thiamine diphosphate. 2-Oxobutanoate + Thiamin diphosphate <=> 2-(alpha-Hydroxypropyl)thiamine diphosphate + CO2 (R10996, EC 1.2.4.4). Catalysed by 2-oxoisovalerate dehydrogenase E1 component subunit alpha: Len3610_06375; 2-oxoisovalerate dehydrogenase E1 component subunit beta: Len3610_06370.
* 2-(alpha-Hydroxypropyl)thiamine diphosphate + Enzyme N6-(lipoyl)lysine <=> Enzyme N6-(S-propyldihydrolipoyl)lysine + Thiamin diphosphate (R10997, EC 1.2.4.4). Catalysed by 2-oxoisovalerate dehydrogenase E1 component subunit alpha: Len3610_06375; 2-oxoisovalerate dehydrogenase E1 component subunit beta: Len3610_06370.
* Enzyme N6-(S-propyldihydrolipoyl)lysine => Enzyme N6-(dihydrolipoyl)lysine + Propanoyl-CoA. Propanoyl-CoA + Enzyme N6-(dihydrolipoyl)lysine <=> CoA + Enzyme N6-(S-propyldihydrolipoyl)lysine (R10998, EC 2.3.1.168). Catalysed by 2-oxoisovalerate dehydrogenase E2 component (dihydrolipoyl transacylase): Len3610_06365.
* Enzyme N6-(dihydrolipoyl)lysine => Enzyme N6-(lipoyl)lysine. Enzyme N6-(dihydrolipoyl)lysine + NAD+ <=> Enzyme N6-(lipoyl)lysine + NADH + H+ (R07618, EC 1.8.1.4). Catalysed by dihydrolipoyl dehydrogenase: lpdA (Len3610_06380).
* beta-Alanine <=> 3-Oxopropanoate. beta-Alanine + 2-Oxoglutarate <=> 3-Oxopropanoate + L-Glutamate (R00908, EC 2.6.1.19). Catalysed by 4-aminobutyrate aminotransferase / (S)-3-amino-2-methylpropionate transaminase / 5-aminovalerate transaminase: gabT (Len3610_10920).
* Acetyl-CoA => Malonyl-CoA. ATP + Acetyl-CoA + HCO3- <=> ADP + Orthophosphate + Malonyl-CoA (R00742, EC 6.4.1.2). Catalysed by acetyl-CoA carboxylase, biotin carboxylase subunit: Len3610_05490; acetyl-CoA carboxylase carboxyl transferase subunit alpha: accA (Len3610_08700); acetyl-CoA carboxylase carboxyl transferase subunit beta: Len3610_08705.
* Succinate <=> Succinyl-CoA. ATP + Succinate + CoA <=> ADP + Orthophosphate + Succinyl-CoA (R00405, EC 6.2.1.5). Catalysed by succinyl-CoA synthetase alpha subunit: Len3610_00520, sucD (Len3610_04820).

Modules complete in this genome
* Methylcitrate cycle (M00982)
